Organism: Nocardia brasiliensis ATCC 700358 HUJEG-1, genome GCF_000250675.2 (Actinomycetota); 10 of 11 orthologous groups of one pathway present.

- PrsA, Phosphoribosylpyrophosphate synthetase (COG0462; EC 2.7.6.1): O3I_RS37105 (WP_014988190.1, 326 aa)
  D-ribose 5-phosphate + ATP = 5-phospho-alpha-D-ribose 1-diphosphate + AMP + H(+)
- HisG, ATP phosphoribosyltransferase (COG0040; EC 2.4.2.17): O3I_RS27180 (WP_014986212.1, 283 aa)
  1-(5-phospho-beta-D-ribosyl)-ATP + diphosphate = 5-phospho-alpha-D-ribose 1-diphosphate + ATP
- HisI2, Phosphoribosyl-ATP pyrophosphohydrolase (COG0140; EC 3.6.1.31): O3I_RS27185 (WP_171904502.1, 93 aa)
  1-(5-phospho-beta-D-ribosyl)-ATP + H2O = 1-(5-phospho-beta-D-ribosyl)-5'-AMP + diphosphate + H(+)
- HisI1, Phosphoribosyl-AMP cyclohydrolase (COG0139; EC 3.5.4.19): O3I_RS12545 (WP_014983291.1, 115 aa)
  1-(5-phospho-beta-D-ribosyl)-5'-AMP + H2O = 1-(5-phospho-beta-D-ribosyl)-5-[(5-phospho-beta-D-ribosylamino)methylideneamino]imidazole-4-carboxamide
- HisA, Phosphoribosylformimino-5-aminoimidazole carboxamide ribonucleotide (ProFAR) isomerase (COG0106; EC 5.3.1.16): O3I_RS12515 (WP_014983285.1, 243 aa)
  1-(5-phospho-beta-D-ribosyl)-5-[(5-phospho-beta-D-ribosylamino)methylideneamino]imidazole-4-carboxamide = 5-[(5-phospho-1-deoxy-D-ribulos-1-ylimino)methylamino]-1-(5-phospho-beta-D-ribosyl)imidazole-4-carboxamide
- HisF, Imidazole glycerol-phosphate, synthase subunit (COG0107; EC 4.3.2.10): O3I_RS12525 (WP_014983287.1, 257 aa)
  5-[(5-phospho-1-deoxy-D-ribulos-1-ylimino)methylamino]-1-(5-phospho-beta-D-ribosyl)imidazole-4-carboxamide + L-glutamine = D-erythro-1-(imidazol-4-yl)glycerol 3-phosphate + 5-amino-1-(5-phospho-beta-D-ribosyl)imidazole-4-carboxamide + L-glutamate + H(+)
- HisH, Imidazole glycerol-phosphate synthase, glutamine amidotransferase subunit (COG0118; EC 4.3.2.10): O3I_RS12500 (WP_014983282.1, 211 aa)
  5-[(5-phospho-1-deoxy-D-ribulos-1-ylimino)methylamino]-1-(5-phospho-beta-D-ribosyl)imidazole-4-carboxamide + L-glutamine = D-erythro-1-(imidazol-4-yl)glycerol 3-phosphate + 5-amino-1-(5-phospho-beta-D-ribosyl)imidazole-4-carboxamide + L-glutamate + H(+)
- HisB2, Imidazole glycerol-phosphate dehydratase (COG0131; EC 4.2.1.19): O3I_RS12495 (WP_014983281.1, 205 aa)
  D-erythro-1-(imidazol-4-yl)glycerol 3-phosphate = 3-(imidazol-4-yl)-2-oxopropyl phosphate + H2O
- HIS2, Histidinol phosphatase, PHP family (COG1387; EC 3.1.3.15): O3I_RS31655 (WP_014987101.1, 353 aa)
  L-histidinol phosphate + H2O = L-histidinol + phosphate
- HisD, Histidinol dehydrogenase (COG0141; EC 1.1.1.23): O3I_RS12485 (WP_014983279.1, 445 aa)
  L-histidinol + 2 NAD(+) + H2O = L-histidine + 2 NADH + 3 H(+)
Not found in this genome: HisB1/GmhB (COG0241)

Pathway or system: Histidine biosynthesis.
